RNA processing > RNA surveillance > mRNA deadenylation-dependent decay > mRNA deadenylation > CCR4-NOT complex > component NOT4
Schrenkiella parvula, MapMan bin assignment (PLAZA 5.0)

Identifier: 16.4.2.1.2.6
Parent bin: RNA processing > RNA surveillance > mRNA deadenylation-dependent decay > mRNA deadenylation > CCR4-NOT complex

Genes assigned to this bin (3):
- Sp4g11360
- Sp5g15830
- Sp5g15860
